# Nutrient uptake > nitrogen assimilation > systemic nitrogen signalling > CEP-receptor kinase (CEPR)

Organism: Quercus lobata
Source: MapMan bin assignment (PLAZA 5.0)

Genes assigned to this bin (2):
- XIP1 (Leucine-rich repeat transmembrane protein kinase family protein)
- QL02p023785

Identifier: 25.1.1.2
Parent bin: Nutrient uptake > nitrogen assimilation > systemic nitrogen signalling
